Valine, leucine and isoleucine degradation - Plasmodium relictum
KEGG pathway prel00280
Organism: Plasmodium relictum (Eukaryotes > Protists > Alveolates > Apicomplexans)
The steps and any description are KEGG's general ones. This genome's genes are matched to them by orthology.
Only part of this genome's gene assignments is listed here.
Class: Metabolism > Amino acid metabolism

Reactions:
- 4-Methyl-2-oxopentanoate + Thiamin diphosphate => 3-Methyl-1-hydroxybutyl-ThPP. 4-Methyl-2-oxopentanoate + Thiamin diphosphate <=> 3-Methyl-1-hydroxybutyl-ThPP + CO2 (R07601, EC 1.2.4.4). Catalysed by 2-oxoisovalerate dehydrogenase E1 component subunit alpha: BCKDHA (PRELSG_1410600); 2-oxoisovalerate dehydrogenase E1 component subunit beta: BCKDHB (PRELSG_1027900).
- 3-Methyl-1-hydroxybutyl-ThPP + Enzyme N6-(lipoyl)lysine <=> [Dihydrolipoyllysine-residue (2-methylpropanoyl)transferase] S-(3-methylbutanoyl)dihydrolipoyllysine + Thiamin diphosphate (R07602, EC 1.2.4.4). Catalysed by 2-oxoisovalerate dehydrogenase E1 component subunit alpha: BCKDHA; 2-oxoisovalerate dehydrogenase E1 component subunit beta: BCKDHB.
- [Dihydrolipoyllysine-residue (2-methylpropanoyl)transferase] S-(3-methylbutanoyl)dihydrolipoyllysine => 3-Methylbutanoyl-CoA + Enzyme N6-(dihydrolipoyl)lysine. 3-Methylbutanoyl-CoA + Enzyme N6-(dihydrolipoyl)lysine <=> CoA + [Dihydrolipoyllysine-residue (2-methylpropanoyl)transferase] S-(3-methylbutanoyl)dihydrolipoyllysine (R04097, EC 2.3.1.168). Catalysed by 2-oxoisovalerate dehydrogenase E2 component (dihydrolipoyl transacylase): BCKDH-E2 (PRELSG_0832000).
- Enzyme N6-(dihydrolipoyl)lysine => Enzyme N6-(lipoyl)lysine. Enzyme N6-(dihydrolipoyl)lysine + NAD+ <=> Enzyme N6-(lipoyl)lysine + NADH + H+ (R07618, EC 1.8.1.4). Catalysed by dihydrolipoyl dehydrogenase: aLipDH (PRELSG_0508100), LPD1 (PRELSG_1448300).
- 3-Methyl-2-oxobutanoic acid + Thiamin diphosphate => 2-Methyl-1-hydroxypropyl-ThPP. 3-Methyl-2-oxobutanoic acid + Thiamin diphosphate <=> 2-Methyl-1-hydroxypropyl-ThPP + CO2 (R07599, EC 1.2.4.4). Catalysed by 2-oxoisovalerate dehydrogenase E1 component subunit alpha: BCKDHA; 2-oxoisovalerate dehydrogenase E1 component subunit beta: BCKDHB.
- 2-Methyl-1-hydroxypropyl-ThPP + Enzyme N6-(lipoyl)lysine <=> [Dihydrolipoyllysine-residue (2-methylpropanoyl)transferase] S-(2-methylpropanoyl)dihydrolipoyllysine + Thiamin diphosphate (R07600, EC 1.2.4.4). Catalysed by 2-oxoisovalerate dehydrogenase E1 component subunit alpha: BCKDHA; 2-oxoisovalerate dehydrogenase E1 component subunit beta: BCKDHB.
- (S)-3-Methyl-2-oxopentanoic acid + Thiamin diphosphate => 2-Methyl-1-hydroxybutyl-ThPP. (S)-3-Methyl-2-oxopentanoic acid + Thiamin diphosphate <=> 2-Methyl-1-hydroxybutyl-ThPP + CO2 (R07603, EC 1.2.4.4). Catalysed by 2-oxoisovalerate dehydrogenase E1 component subunit alpha: BCKDHA; 2-oxoisovalerate dehydrogenase E1 component subunit beta: BCKDHB.
- Enzyme N6-(lipoyl)lysine + 2-Methyl-1-hydroxybutyl-ThPP => [Dihydrolipoyllysine-residue (2-methylpropanoyl)transferase] S-(2-methylbutanoyl)dihydrolipoyllysine + Thiamin diphosphate. 2-Methyl-1-hydroxybutyl-ThPP + Enzyme N6-(lipoyl)lysine <=> [Dihydrolipoyllysine-residue (2-methylpropanoyl)transferase] S-(2-methylbutanoyl)dihydrolipoyllysine + Thiamin diphosphate (R07604, EC 1.2.4.4). Catalysed by 2-oxoisovalerate dehydrogenase E1 component subunit alpha: BCKDHA; 2-oxoisovalerate dehydrogenase E1 component subunit beta: BCKDHB.
- [Dihydrolipoyllysine-residue (2-methylpropanoyl)transferase] S-(2-methylbutanoyl)dihydrolipoyllysine => (S)-2-Methylbutanoyl-CoA + Enzyme N6-(dihydrolipoyl)lysine. (S)-2-Methylbutanoyl-CoA + Enzyme N6-(dihydrolipoyl)lysine <=> CoA + [Dihydrolipoyllysine-residue (2-methylpropanoyl)transferase] S-(2-methylbutanoyl)dihydrolipoyllysine (R03174, EC 2.3.1.168). Catalysed by 2-oxoisovalerate dehydrogenase E2 component (dihydrolipoyl transacylase): BCKDH-E2.
- Acetyl-CoA <=> Acetoacetyl-CoA. 2 Acetyl-CoA <=> CoA + Acetoacetyl-CoA (R00238, EC 2.3.1.9). Catalysed by acetyl-CoA C-acetyltransferase: PRELSG_1230100.
- [Dihydrolipoyllysine-residue (2-methylpropanoyl)transferase] S-(2-methylpropanoyl)dihydrolipoyllysine => 2-Methylpropanoyl-CoA + Enzyme N6-(dihydrolipoyl)lysine. 2-Methylpropanoyl-CoA + Enzyme N6-(dihydrolipoyl)lysine <=> CoA + [Dihydrolipoyllysine-residue (2-methylpropanoyl)transferase] S-(2-methylpropanoyl)dihydrolipoyllysine (R02662, EC 2.3.1.168). Catalysed by 2-oxoisovalerate dehydrogenase E2 component (dihydrolipoyl transacylase): BCKDH-E2.
- (S)-3-Hydroxyisobutyryl-CoA => (S)-3-Hydroxyisobutyrate. (S)-3-Hydroxyisobutyryl-CoA + H2O <=> CoA + (S)-3-Hydroxyisobutyrate (R05064, EC 3.1.2.4). Catalysed by 3-hydroxyisobutyryl-CoA hydrolase: PRELSG_1456100.
